A KEGG organism pathway
Organism: Paenibacillus spongiae (Prokaryotes > Bacteria > Bacilli > Paenibacillus)
The steps and any description are KEGG's general ones. This genome's genes are matched to them by orthology.

[Interactions and regulation (reference wiring, genes placed by orthology)]
L1F29_10245 [iscS]/L1F29_21770 [iscS] activates L1F29_00580 [TST].
L1F29_10245 [iscS]/L1F29_21770 [iscS] activates L1F29_12815 [tusA].
L1F29_07090 [moaD] binds L1F29_08595 [moeB]/L1F29_24925 [moeB].
L1F29_07090 [moaD] activates L1F29_08600 [MOCS2B].
L1F29_10245 [iscS]/L1F29_21770 [iscS] activates L1F29_08595 [moeB]/L1F29_24925 [moeB].
L1F29_10245 [iscS]/L1F29_21770 [iscS] activates thiI.

[Genes]
L1F29_10245: cysteine desulfurase [K04487; EC 2.8.1.7]
L1F29_21770: cysteine desulfurase [K04487; EC 2.8.1.7]
L1F29_00580: sulfurtransferase [K01011; EC 2.8.1.1, 2.8.1.2]
L1F29_12815: sulfurtransferase TusA family protein [K04085; EC 2.8.1.-]
mnmA (L1F29_21780): tRNA 2-thiouridine(34) synthase MnmA [K00566; EC 2.8.1.13]
L1F29_08600: molybdenum cofactor biosynthesis protein MoaE [K03635; EC 2.8.1.12]
moaA (L1F29_08610): GTP 3',8-cyclase MoaA [K03639; EC 4.1.99.22]
L1F29_07090: MoaD/ThiS family protein [K03636]
L1F29_08595: ThiF family adenylyltransferase [K21029; EC 2.7.7.80]
L1F29_24925: ThiF family adenylyltransferase [K21029; EC 2.7.7.80]
moaC (L1F29_04785): cyclic pyranopterin monophosphate synthase MoaC [K03637; EC 4.6.1.17]
L1F29_04790: MogA/MoaB family molybdenum cofactor biosynthesis protein [K03831; EC 2.7.7.75]
thiI (L1F29_10250): tRNA 4-thiouridine(8) synthase ThiI [K03151; EC 2.8.1.4]
thiS (L1F29_24915): sulfur carrier protein ThiS [K03154]

The pathway described above: Sulfur relay system - Paenibacillus spongiae
KEGG pathway pspn04122
Class: Genetic Information Processing > Folding, sorting and degradation
